Organism: Mycolicibacterium doricum. Proteins placed by automatic annotation (unreviewed entries).

Member: glycerol-3-phosphate dehydrogenase [NAD(P)(+)] (EC 1.1.1.94); glycerol-3-phosphate dehydrogenase (NAD(+)) (EC 1.1.1.8). Genes: gpsA (AWC01_14990, A0A1X1T0Y0), gpsA (AWC01_05775, A0A1X1TFX6)
  sn-glycerol 3-phosphate + NAD(+) = dihydroxyacetone phosphate + NADH + H(+) [RHEA:11092]
  sn-glycerol 3-phosphate + NADP(+) = dihydroxyacetone phosphate + NADPH + H(+) [RHEA:11096]

Pathway: glycerophospholipid metabolism (membrane lipid metabolism) in Mycolicibacterium doricum.
